Phospholipid metabolism in Afipia felis

Class: Lipid metabolism. Proteins placed by automatic annotation (unreviewed entries).

Member: acyl phosphate:glycerol-3-phosphate acyltransferase (EC 2.3.1.275). Genes: plsY (BN961_01137, A0A090MJU5)
  an acyl phosphate + sn-glycerol 3-phosphate = a 1-acyl-sn-glycero-3-phosphate + phosphate [RHEA:34075]
Member: phosphate acyltransferase (EC 2.3.1.274). Genes: plsX (BN961_01213, A0A090MK13)
  a fatty acyl-[ACP] + phosphate = an acyl phosphate + holo-[ACP] [RHEA:42292]
